Lelliottia_amnigena_S28_bc28_testmultiplegenomes (TheMEMOLab/SalmonMicrobialGenomeAtlas_SMGA): Fatty acid biosynthesis
Organism: Lelliottia amnigena
35 reactions and 15 genes.
The model file names no subsystems; reactions are grouped by the subsystem or pathway that their identifiers have in BiGG, VMH, KEGG or MetaCyc, so a group may be only a fragment of its pathway.

1. Acetyl CoA carbon dioxide ligase ADP forming (R_rxn00533), EC 6.4.1.2
   ATP + Bicarbonate + Acetyl-CoA -> H+ + ADP + Phosphate + Malonyl CoA  (cytosol)
   Genes: Lelliottia_amnigena_S28_bc28__testmultiplegenomes.RAST.CDS.1478 or Lelliottia_amnigena_S28_bc28__testmultiplegenomes.RAST.CDS.3740

2. Malonyl CoA acyl carrier protein S malonyltransferase (R_rxn05465), EC 2.3.1.39, 2.3.1.85, 2.3.1.86
   H+ + Malonyl CoA + ACP <-> CoA + Malonyl-[acyl-carrier protein]  (cytosol)
   Genes: Lelliottia_amnigena_S28_bc28__testmultiplegenomes.RAST.CDS.622 or (Lelliottia_amnigena_S28_bc28__testmultiplegenomes.RAST.CDS.2736 or Lelliottia_amnigena_S28_bc28__testmultiplegenomes.RAST.CDS.624)

3. Octanoyl acyl carrier protein malonyl acyl carrier protein C acyltransferase decarboxylating (R_rxn05343), EC 2.3.1.179, 2.3.1.180, 2.3.1.41
   Octanoyl-ACP (n-C8:0ACP) + Malonyl-[acyl-carrier protein] -> CO2 + 3 Oxodecanoyl acyl carrier protein + ACP  (cytosol)
   Genes: Lelliottia_amnigena_S28_bc28__testmultiplegenomes.RAST.CDS.3734 or Lelliottia_amnigena_S28_bc28__testmultiplegenomes.RAST.CDS.621

4. 3R 3 Hydroxydecanoyl acyl carrier protein NADP plus oxidoreductase (R_rxn05338), EC 1.1.1.100, 2.3.1.85, 2.3.1.86
   NADP+ + 3R 3 Hydroxydecanoyl acyl carrier protein <-> H+ + NADPH + 3 Oxodecanoyl acyl carrier protein  (cytosol)
   Genes: Lelliottia_amnigena_S28_bc28__testmultiplegenomes.RAST.CDS.623

5. acetyl CoA acyl carrier protein S acetyltransferase (R_rxn05349), EC 2.3.1.179, 2.3.1.180, 2.3.1.38
   Acetyl-CoA + ACP <-> CoA + Acetyl-ACP  (cytosol)
   Genes: Lelliottia_amnigena_S28_bc28__testmultiplegenomes.RAST.CDS.622

6. Acyl acyl carrier protein malonyl acyl carrier protein C acyltransferase decarboxylating (R_rxn05347), EC 2.3.1.179, 2.3.1.180, 2.3.1.41
   Malonyl-[acyl-carrier protein] + Acetyl-ACP -> CO2 + Acetoacetyl-ACP + ACP  (cytosol)
   Genes: Lelliottia_amnigena_S28_bc28__testmultiplegenomes.RAST.CDS.3734 or Lelliottia_amnigena_S28_bc28__testmultiplegenomes.RAST.CDS.621

7. Acyl carrier protein acetyltransferase (R_rxn05458)
   H+ + CoA + Palmitoyl-ACP (n-C16:0ACP) <-> Palmitoyl-CoA (n-C16:0CoA) + ACP  (cytosol)
   Genes: Lelliottia_amnigena_S28_bc28__testmultiplegenomes.RAST.CDS.2736 or Lelliottia_amnigena_S28_bc28__testmultiplegenomes.RAST.CDS.624

8. 3R 3 Hydroxybutanoyl acyl carrier protein NADP plus oxidoreductase (R_rxn05339), EC 1.1.1.100, 2.3.1.85, 2.3.1.86
   NADP+ + 3R 3 Hydroxybutanoyl acyl carrier protein <-> NADPH + Acetoacetyl-ACP  (cytosol)
   Genes: Lelliottia_amnigena_S28_bc28__testmultiplegenomes.RAST.CDS.623

9. Tetradecanoyl acyl carrier protein malonyl acyl carrier protein C acyltransferase decarboxylating (R_rxn05344), EC 2.3.1.179, 2.3.1.180, 2.3.1.41
   Myristoyl-ACP (n-C14:0ACP) + Malonyl-[acyl-carrier protein] -> CO2 + 3 Oxohexadecanoyl acp + ACP  (cytosol)
   Genes: Lelliottia_amnigena_S28_bc28__testmultiplegenomes.RAST.CDS.3734 or Lelliottia_amnigena_S28_bc28__testmultiplegenomes.RAST.CDS.621

10. 3R 3 Hydroxypalmitoyl acyl carrier protein NADP plus oxidoreductase (R_rxn05336), EC 1.1.1.100, 2.3.1.85, 2.3.1.86
   NADP+ + 3R 3 Hydroxypalmitoyl acyl carrier protein <-> NADPH + 3 Oxohexadecanoyl acp  (cytosol)
   Genes: Lelliottia_amnigena_S28_bc28__testmultiplegenomes.RAST.CDS.623

11. dodecanoyl acyl carrier protein malonyl acyl carrier protein C acyltransferase decarboxylating (R_rxn05345), EC 2.3.1.179, 2.3.1.180, 2.3.1.41
   Dodecanoyl-ACP (n-C12:0ACP) + Malonyl-[acyl-carrier protein] -> CO2 + 3 Oxotetradecanoyl acyl carrier protein + ACP  (cytosol)
   Genes: Lelliottia_amnigena_S28_bc28__testmultiplegenomes.RAST.CDS.3734 or Lelliottia_amnigena_S28_bc28__testmultiplegenomes.RAST.CDS.621

12. 3R 3 Hydroxytetradecanoyl acyl carrier protein NADP plus oxidoreductase (R_rxn05342), EC 1.1.1.100, 2.3.1.85, 2.3.1.86
   NADP+ + (R)-3-Hydroxytetradecanoyl-[acyl-carrier protein] <-> NADPH + 3 Oxotetradecanoyl acyl carrier protein  (cytosol)
   Genes: Lelliottia_amnigena_S28_bc28__testmultiplegenomes.RAST.CDS.623

13. butyryl acyl carrier protein malonyl acyl carrier protein C acyltransferase decarboxylating (R_rxn05346), EC 2.3.1.179, 2.3.1.180, 2.3.1.41
   Butyryl-ACP (n-C4:0ACP) + Malonyl-[acyl-carrier protein] -> CO2 + 3 Oxohexanoyl acyl carrier protein + ACP  (cytosol)
   Genes: Lelliottia_amnigena_S28_bc28__testmultiplegenomes.RAST.CDS.3734 or Lelliottia_amnigena_S28_bc28__testmultiplegenomes.RAST.CDS.621

14. 3R 3 Hydroxyhexanoyl acyl carrier protein NADP plus oxidoreductase (R_rxn05337), EC 1.1.1.100, 2.3.1.85, 2.3.1.86
   NADP+ + 3 Hydroxyhexanoyl acp <-> NADPH + 3 Oxohexanoyl acyl carrier protein  (cytosol)
   Genes: Lelliottia_amnigena_S28_bc28__testmultiplegenomes.RAST.CDS.623

15. Decanoyl acyl carrier protein malonyl acyl carrier protein C acyltransferase decarboxylating (R_rxn05348), EC 2.3.1.179, 2.3.1.180, 2.3.1.41
   Decanoyl-ACP (n-C10:0ACP) + Malonyl-[acyl-carrier protein] -> CO2 + 3 Oxododecanoyl acyl carrier protein + ACP  (cytosol)
   Genes: Lelliottia_amnigena_S28_bc28__testmultiplegenomes.RAST.CDS.3734 or Lelliottia_amnigena_S28_bc28__testmultiplegenomes.RAST.CDS.621

16. 3R 3 Hydroxydodecanoyl acyl carrier protein NADP plus oxidoreductase (R_rxn05340), EC 1.1.1.100, 2.3.1.85, 2.3.1.86
   NADP+ + 3 Hydroxydodecanoyl acyl carrier protein <-> NADPH + 3 Oxododecanoyl acyl carrier protein  (cytosol)
   Genes: Lelliottia_amnigena_S28_bc28__testmultiplegenomes.RAST.CDS.623

17. hexanoyl acyl carrier protein malonyl acyl carrier protein C acyltransferase decarboxylating (R_rxn05350), EC 2.3.1.179, 2.3.1.180, 2.3.1.41
   H+ + Hexanoyl-ACP (n-C6:0ACP) + Malonyl-[acyl-carrier protein] -> CO2 + 3 Oxooctanoyl acyl carrier protein + ACP  (cytosol)
   Genes: Lelliottia_amnigena_S28_bc28__testmultiplegenomes.RAST.CDS.3734 or Lelliottia_amnigena_S28_bc28__testmultiplegenomes.RAST.CDS.621

18. 3R 3 Hydroxyoctanoyl acyl carrier protein NADP plus oxidoreductase (R_rxn05341), EC 1.1.1.100, 2.3.1.85, 2.3.1.86
   NADP+ + 3 Hydroxyoctanoyl acyl carrier protein <-> H+ + NADPH + 3 Oxooctanoyl acyl carrier protein  (cytosol)
   Genes: Lelliottia_amnigena_S28_bc28__testmultiplegenomes.RAST.CDS.623

19. FabH (R_rxn08766), EC 2.3.1.180
   Acetyl-CoA + Malonyl-[acyl-carrier protein] -> CO2 + CoA + Acetoacetyl-ACP  (cytosol)
   Genes: Lelliottia_amnigena_S28_bc28__testmultiplegenomes.RAST.CDS.625

20. Palmitate CoA ligase AMP forming (R_rxn00947), EC 6.2.1.3
   ATP + CoA + Hexadecanoate (n-C16:0) -> H+ + Diphosphate + AMP + Palmitoyl-CoA (n-C16:0CoA)  (cytosol)
   Genes: Lelliottia_amnigena_S28_bc28__testmultiplegenomes.RAST.CDS.320 or Lelliottia_amnigena_S28_bc28__testmultiplegenomes.RAST.CDS.321 or Lelliottia_amnigena_S28_bc28__testmultiplegenomes.RAST.CDS.4333

21. 3R 3 Hydroxybutanoyl acyl carrier protein hydro lyase (R_rxn05329), EC 4.2.1.58
   3R 3 Hydroxybutanoyl acyl carrier protein <-> H2O + But-2-enoyl-[acyl-carrier protein]  (cytosol)
   Genes: Lelliottia_amnigena_S28_bc28__testmultiplegenomes.RAST.CDS.1484 or Lelliottia_amnigena_S28_bc28__testmultiplegenomes.RAST.CDS.766

22. Butyryl acyl carrier protein malonyl CoA C acyltransferasedecarboxylating oxoacyl and enoyl reducing (R_rxn05322), EC 1.3.1.9, 2.3.1.86
   2 H+ + NADH + But-2-enoyl-[acyl-carrier protein] -> NAD+ + Butyryl-ACP (n-C4:0ACP)  (cytosol)
   Genes: Lelliottia_amnigena_S28_bc28__testmultiplegenomes.RAST.CDS.4539

23. 3R 3 Hydroxybutanoyl acyl carrier protein hydro lyase (R_rxn05330), EC 2.3.1.85, 2.3.1.86, 4.2.1.58
   3 Hydroxyhexanoyl acp <-> H2O + Trans Hex 2 enoyl acp  (cytosol)
   Genes: Lelliottia_amnigena_S28_bc28__testmultiplegenomes.RAST.CDS.1484 or Lelliottia_amnigena_S28_bc28__testmultiplegenomes.RAST.CDS.766

24. Hexanoyl acyl carrier protein malonyl CoA C acyltransferasedecarboxylating oxoacyl and enoyl reducing (R_rxn05326), EC 1.3.1.9, 2.3.1.86
   H+ + NADH + Trans Hex 2 enoyl acp -> NAD+ + Hexanoyl-ACP (n-C6:0ACP)  (cytosol)
   Genes: Lelliottia_amnigena_S28_bc28__testmultiplegenomes.RAST.CDS.4539

25. 3R 3 Hydroxybutanoyl acyl carrier protein hydro lyase (R_rxn05331), EC 2.3.1.85, 2.3.1.86, 4.2.1.58
   3 Hydroxydodecanoyl acyl carrier protein <-> H2O + Trans Dodec 2 enoyl acyl carrier protein  (cytosol)
   Genes: Lelliottia_amnigena_S28_bc28__testmultiplegenomes.RAST.CDS.1484 or Lelliottia_amnigena_S28_bc28__testmultiplegenomes.RAST.CDS.766

26. Dodecanoyl acyl carrier protein malonyl CoA C acyltransferasedecarboxylating oxoacyl and enoyl reducing (R_rxn05324), EC 1.3.1.9, 2.3.1.86
   2 H+ + NADH + Trans Dodec 2 enoyl acyl carrier protein -> NAD+ + Dodecanoyl-ACP (n-C12:0ACP)  (cytosol)
   Genes: Lelliottia_amnigena_S28_bc28__testmultiplegenomes.RAST.CDS.4539

27. 3R 3 Hydroxypalmitoyl acyl carrier protein hydro lyase (R_rxn05332), EC 2.3.1.85, 2.3.1.86, 4.2.1.61
   3R 3 Hydroxypalmitoyl acyl carrier protein <-> H2O + Trans-Hexadec-2-enoyl-[acyl-carrier protein]  (cytosol)
   Genes: Lelliottia_amnigena_S28_bc28__testmultiplegenomes.RAST.CDS.1484 or Lelliottia_amnigena_S28_bc28__testmultiplegenomes.RAST.CDS.766

28. Hexadecanoyl acyl carrier protein malonyl CoA C acyltransferasedecarboxylating oxoacyl and enoyl reducing (R_rxn05328), EC 1.3.1.9, 2.3.1.86
   H+ + NADH + Trans-Hexadec-2-enoyl-[acyl-carrier protein] -> NAD+ + Palmitoyl-ACP (n-C16:0ACP)  (cytosol)
   Genes: Lelliottia_amnigena_S28_bc28__testmultiplegenomes.RAST.CDS.4539

29. 3R 3 Hydroxybutanoyl acyl carrier protein hydro lyase (R_rxn05333), EC 2.3.1.85, 2.3.1.86, 4.2.1.58
   3R 3 Hydroxydecanoyl acyl carrier protein <-> H2O + H+ + Trans Dec 2 enoyl acyl carrier protein  (cytosol)
   Genes: Lelliottia_amnigena_S28_bc28__testmultiplegenomes.RAST.CDS.766

30. Decanoyl acyl carrier protein malonyl CoA C acyltransferasedecarboxylating oxoacyl and enoyl reducing (R_rxn05327), EC 1.3.1.9, 2.3.1.86
   2 H+ + NADH + Trans Dec 2 enoyl acyl carrier protein -> NAD+ + Decanoyl-ACP (n-C10:0ACP)  (cytosol)
   Genes: Lelliottia_amnigena_S28_bc28__testmultiplegenomes.RAST.CDS.4539

31. decenoyl acyl carrier protein delta2 trans delta3 cis isomerase (R_rxn07455), EC 5.3.3.14
   Trans Dec 2 enoyl acyl carrier protein <-> cis-3-Decenoyl-[acyl-carrier protein]  (cytosol)
   Genes: Lelliottia_amnigena_S28_bc28__testmultiplegenomes.RAST.CDS.766 or Lelliottia_amnigena_S28_bc28__testmultiplegenomes.RAST.CDS.766

32. 3R 3 Hydroxybutanoyl acyl carrier protein hydro lyase (R_rxn05334), EC 2.3.1.85, 2.3.1.86, 4.2.1.58
   3 Hydroxyoctanoyl acyl carrier protein <-> H2O + Trans Oct 2 enoyl acp  (cytosol)
   Genes: Lelliottia_amnigena_S28_bc28__testmultiplegenomes.RAST.CDS.1484 or Lelliottia_amnigena_S28_bc28__testmultiplegenomes.RAST.CDS.766

33. Octanoyl acyl carrier protein malonyl CoA C acyltransferasedecarboxylating oxoacyl and enoyl reducing (R_rxn05325), EC 1.3.1.9, 2.3.1.86
   H+ + NADH + Trans Oct 2 enoyl acp -> NAD+ + Octanoyl-ACP (n-C8:0ACP)  (cytosol)
   Genes: Lelliottia_amnigena_S28_bc28__testmultiplegenomes.RAST.CDS.4539

34. 3R 3 Hydroxypalmitoyl acyl carrier protein hydro lyase (R_rxn05335), EC 2.3.1.85, 2.3.1.86, 4.2.1.59
   (R)-3-Hydroxytetradecanoyl-[acyl-carrier protein] <-> H2O + Trans-Tetradec-2-enoyl-[acyl-carrier protein]  (cytosol)
   Genes: Lelliottia_amnigena_S28_bc28__testmultiplegenomes.RAST.CDS.766

35. Tetradecanoyl acyl carrier protein malonyl CoA C acyltransferasedecarboxylating oxoacyl and enoyl reducing (R_rxn05323), EC 1.3.1.9, 2.3.1.86
   2 H+ + NADH + Trans-Tetradec-2-enoyl-[acyl-carrier protein] -> NAD+ + Myristoyl-ACP (n-C14:0ACP)  (cytosol)
   Genes: Lelliottia_amnigena_S28_bc28__testmultiplegenomes.RAST.CDS.4539